Glutathione biosynthesis in Blastochloris sulfoviridis

Class: Sulfur metabolism. Proteins placed by automatic annotation (unreviewed entries).

Sub-pathway: glutathione from L-cysteine and L-glutamate
Step 2 of 2: glutathione synthase (EC 6.3.2.3). Genes: gshB (F1193_10405, A0A5M6HX03)
  gamma-L-glutamyl-L-cysteine + glycine + ATP = glutathione + ADP + phosphate + H(+) [RHEA:13557]
